A KEGG organism pathway
Organism: Nocardioides bizhenqiangii (Prokaryotes > Bacteria > Actinomycetota > Nocardioides)
Derived from the reference map by orthology, which does not show that the pathway is active here.
Only part of this genome's gene assignments is listed here.

[Reactions]
* Cyclohexane-1-carboxylate => trans-4-Hydroxycyclohexanecarboxylate. Cyclohexane-1-carboxylate + 2 Reduced ferredoxin + Oxygen + 2 H+ <=> trans-4-Hydroxycyclohexanecarboxylate + 2 Oxidized ferredoxin + H2O (R13327, EC 1.14.15.40). Catalysed by 3-phenylpropionate/trans-cinnamate dioxygenase ferredoxin reductase component: SHK19_02660.
* 2-Hydroxy-2,4-pentadienoate => 4-Hydroxy-2-oxopentanoate. 2-Hydroxy-2,4-pentadienoate + H2O <=> 4-Hydroxy-2-oxopentanoate (R02601, EC 4.2.1.80). Catalysed by 2-keto-4-pentenoate hydratase: SHK19_12550.
* 4-Hydroxy-2-oxopentanoate => Acetaldehyde + Pyruvate. Acetaldehyde + Pyruvate <=> 4-Hydroxy-2-oxopentanoate (R00750, EC 4.1.3.39). Catalysed by 4-hydroxy 2-oxovalerate aldolase: dmpG (SHK19_12540), dmpG (SHK19_15670).
* Acetaldehyde <=> Acetyl-CoA. Acetaldehyde + CoA + NAD+ <=> Acetyl-CoA + NADH + H+ (R00228, EC 1.2.1.10). Catalysed by acetaldehyde dehydrogenase: SHK19_12545.
* 2-Hydroxymuconate <=> gamma-Oxalocrotonate (R03966, EC 5.3.2.6). Catalysed by 4-oxalocrotonate tautomerase: SHK19_12410, SHK19_15370.
* 3-Oxoadipyl-CoA => Succinyl-CoA + Acetyl-CoA. Succinyl-CoA + Acetyl-CoA <=> CoA + 3-Oxoadipyl-CoA (R00829, EC 2.3.1.16). Catalysed by acetyl-CoA acyltransferase: SHK19_12340, SHK19_12415.
* 2-Carboxy-2,5-dihydro-5-oxofuran-2-acetate <=> 2-Oxo-2,3-dihydrofuran-5-acetate. 2-Carboxy-2,5-dihydro-5-oxofuran-2-acetate <=> 2-Oxo-2,3-dihydrofuran-5-acetate + CO2 (R03470, EC 4.1.1.44). Catalysed by 4-carboxymuconolactone decarboxylase: SHK19_12740.
* 3-Hydroxypimeloyl-CoA => 3-Oxopimeloyl-CoA. 3-Hydroxypimeloyl-CoA + NAD+ <=> 3-Oxopimeloyl-CoA + NADH + H+ (R05305, EC 1.1.1.35). Catalysed by 3-hydroxyacyl-CoA dehydrogenase / enoyl-CoA hydratase / 3-hydroxybutyryl-CoA epimerase: SHK19_00370.
* 3-Oxopimeloyl-CoA => Glutaryl-CoA. 3-Oxopimeloyl-CoA + CoA <=> Glutaryl-CoA + Acetyl-CoA (R05586, EC 2.3.1.16). Catalysed by acetyl-CoA acyltransferase: SHK19_12340, SHK19_12415.
* Crotonoyl-CoA => (S)-3-Hydroxybutanoyl-CoA. (S)-3-Hydroxybutanoyl-CoA <=> Crotonoyl-CoA + H2O (R03026, EC 4.2.1.17). Catalysed by enoyl-CoA hydratase: SHK19_07955, SHK19_12295, SHK19_15775; 3-hydroxyacyl-CoA dehydrogenase / enoyl-CoA hydratase / 3-hydroxybutyryl-CoA epimerase: SHK19_00370.
* (S)-3-Hydroxybutanoyl-CoA => Acetoacetyl-CoA. (S)-3-Hydroxybutanoyl-CoA + NADP+ <=> Acetoacetyl-CoA + NADPH + H+ (R01976, EC 1.1.1.157). Catalysed by 3-hydroxybutyryl-CoA dehydrogenase: SHK19_04790, SHK19_04935, SHK19_14480.
* Acetoacetyl-CoA => Acetyl-CoA. 2 Acetyl-CoA <=> CoA + Acetoacetyl-CoA (R00238, EC 2.3.1.16, 2.3.1.9). Catalysed by acetyl-CoA C-acetyltransferase: SHK19_00365, SHK19_05900, SHK19_12290, SHK19_12985, SHK19_14390; acetyl-CoA acyltransferase: SHK19_12340, SHK19_12415.

The pathway described above: Benzoate degradation - Nocardioides bizhenqiangii
KEGG pathway nbi00362
Class: Metabolism > Xenobiotics biodegradation and metabolism
